Dimethylallyl diphosphate biosynthesis in Gordonia soli NBRC 108243

Class: Isoprenoid biosynthesis. Proteins placed by automatic annotation (unreviewed entries).

Sub-pathway: dimethylallyl diphosphate from (2E)-4-hydroxy-3-methylbutenyl diphosphate
Step 1 of 1: 4-hydroxy-3-methylbut-2-enyl diphosphate reductase (EC 1.17.7.4). Genes: ispH (GS4_35_00710, M0QPA7)
  dimethylallyl diphosphate + 2 oxidized [2Fe-2S]-[ferredoxin] + H2O = (2E)-4-hydroxy-3-methylbut-2-enyl diphosphate + 2 reduced [2Fe-2S]-[ferredoxin] + 2 H(+) [RHEA:24825]
  isopentenyl diphosphate + 2 oxidized [2Fe-2S]-[ferredoxin] + H2O = (2E)-4-hydroxy-3-methylbut-2-enyl diphosphate + 2 reduced [2Fe-2S]-[ferredoxin] + 2 H(+) [RHEA:24488]

Sub-pathway: dimethylallyl diphosphate from isopentenyl diphosphate
Step 1 of 1: isopentenyl-diphosphate Delta-isomerase (EC 5.3.3.2). Genes: idi (GS4_05_01670, M0QEF3)
  isopentenyl diphosphate = dimethylallyl diphosphate [RHEA:23284]
